A KEGG organism pathway
Organism: Plasmodium cynomolgi (Eukaryotes > Protists > Alveolates > Apicomplexans)
The steps and any description are KEGG's general ones. This genome's genes are matched to them by orthology.

Reactions
- D-Ribose 5-phosphate + D-Glyceraldehyde 3-phosphate + L-Glutamine => Pyridoxal phosphate. D-Ribose 5-phosphate + D-Glyceraldehyde 3-phosphate + L-Glutamine <=> Pyridoxal phosphate + L-Glutamate + 3 H2O + Orthophosphate (R10089, EC 4.3.3.6). Catalysed by pyridoxal 5'-phosphate synthase pdxS subunit: PCYB_113650; pyridoxal 5'-phosphate synthase pdxT subunit: PCYB_092230.
- Pyridoxal => Pyridoxal phosphate. ATP + Pyridoxal <=> ADP + Pyridoxal phosphate (R00174, EC 2.7.1.35). Catalysed by pyridoxine kinase: PCYB_114110.
- Pyridoxine => Pyridoxine phosphate. ATP + Pyridoxine <=> ADP + Pyridoxine phosphate (R01909, EC 2.7.1.35). Catalysed by pyridoxine kinase: PCYB_114110.
- Pyridoxamine => Pyridoxamine phosphate. ATP + Pyridoxamine <=> ADP + Pyridoxamine phosphate (R02493, EC 2.7.1.35). Catalysed by pyridoxine kinase: PCYB_114110.

Name of this pathway: Vitamin B6 metabolism - Plasmodium cynomolgi
KEGG pathway pcy00750
Class: Metabolism > Metabolism of cofactors and vitamins

Modules complete in this genome
- Pyridoxal phosphate biosynthesis, R5P + glyceraldehyde-3P + glutamine => pyridoxal-P (M00916)
